Organism: Varroa destructor. Proteins placed by automatic annotation (unreviewed entries).

Member: tRNA carboxymethyluridine synthase (EC 2.3.1.311). Genes: LOC111249629 (A0A7M7JZF8)
  uridine(34) in tRNA + acetyl-CoA + S-adenosyl-L-methionine + H2O = 5-(carboxymethyl)uridine(34) in tRNA + 5'-deoxyadenosine + L-methionine + CoA + 2 H(+) [RHEA:61020]
Other members. Genes: LOC111243833 (A0A7M7J3D0), LOC111244059 (A0A7M7J3J4), LOC111244988 (A0A7M7J8X2), LOC111246281 (A0A7M7JG59), LOC111251378 (A0A7M7KB72), LOC111252152 (A0A7M7KT01), LOC111247255 (A0A7M7M6R5), LOC111249646 (A0A7M7MG77)

Pathway: 5-methoxycarbonylmethyl-2-thiouridine-tRNA biosynthesis (trna modification) in Varroa destructor.
